A KEGG organism pathway
Organism: Paracoccus denitrificans (Prokaryotes > Bacteria > Alphaproteobacteria > Paracoccus)
Derived from the reference map by orthology, which does not show that the pathway is active here.

## Reaction sequence 1
(1) Catechol => cis,cis-Muconate. Catechol + Oxygen <=> cis,cis-Muconate (R00817, EC 1.13.11.1). Catalysed by catechol 1,2-dioxygenase: Pden_1176.
(2) cis,cis-Muconate <=> (S)-5-Oxo-2,5-dihydrofuran-2-acetate (R06989, EC 5.5.1.1). Catalysed by muconate cycloisomerase: Pden_1174.
(3) (S)-5-Oxo-2,5-dihydrofuran-2-acetate <=> 2-Oxo-2,3-dihydrofuran-5-acetate (R06990, EC 5.3.3.4). Catalysed by muconolactone D-isomerase: Pden_1175.
(4) 2-Oxo-2,3-dihydrofuran-5-acetate => 3-Oxoadipate. 2-Oxo-2,3-dihydrofuran-5-acetate + H2O <=> 3-Oxoadipate (R02991, EC 3.1.1.24). Catalysed by 3-oxoadipate enol-lactonase: Pden_3491, Pden_1182.

## Further reactions
* Cyclohexane-1-carboxylate => trans-4-Hydroxycyclohexanecarboxylate. Cyclohexane-1-carboxylate + 2 Reduced ferredoxin + Oxygen + 2 H+ <=> trans-4-Hydroxycyclohexanecarboxylate + 2 Oxidized ferredoxin + H2O (R13327, EC 1.14.15.40). Catalysed by 3-phenylpropionate/trans-cinnamate dioxygenase ferredoxin reductase component: Pden_2324, Pden_3463; ferredoxin, 2Fe-2S: Pden_4027, Pden_3464.
* Catechol => 2-Hydroxymuconate semialdehyde. Catechol + Oxygen <=> 2-Hydroxymuconate semialdehyde (R00816, EC 1.13.11.2). Catalysed by catechol 2,3-dioxygenase: Pden_2379.
* 2-Hydroxymuconate <=> gamma-Oxalocrotonate (R03966, EC 5.3.2.6). Catalysed by 4-oxalocrotonate tautomerase: Pden_0208.
* 3-Oxoadipate => 3-Oxoadipyl-CoA. Succinyl-CoA + 3-Oxoadipate <=> Succinate + 3-Oxoadipyl-CoA (R02990, EC 2.8.3.6). Catalysed by 3-oxoadipate CoA-transferase, alpha subunit: Pden_5020; 3-oxoadipate CoA-transferase, beta subunit: Pden_5021.
* 3-Oxoadipyl-CoA => Succinyl-CoA + Acetyl-CoA. Succinyl-CoA + Acetyl-CoA <=> CoA + 3-Oxoadipyl-CoA (R00829, EC 2.3.1.16, 2.3.1.174). Catalysed by acetyl-CoA acyltransferase: Pden_3226; 3-oxoadipyl-CoA thiolase: Pden_4811, Pden_5022.
* 3-Oxoadipate => Succinyl-CoA. 3-Oxoadipate + Acetyl-CoA <=> Acetoacetate + Succinyl-CoA (R13360, EC 2.3.1.318). Catalysed by 3-oxoadipate:acetyl-CoA acetyltransferase: Pden_3495.
* 3,4-Dihydroxybenzoate => 3-Carboxy-cis,cis-muconate. 3,4-Dihydroxybenzoate + Oxygen <=> 3-Carboxy-cis,cis-muconate (R01631, EC 1.13.11.3). Catalysed by protocatechuate 3,4-dioxygenase, alpha subunit: Pden_3494; protocatechuate 3,4-dioxygenase, beta subunit: Pden_3493.
* 3-Carboxy-cis,cis-muconate => 2-Carboxy-2,5-dihydro-5-oxofuran-2-acetate. 2-Carboxy-2,5-dihydro-5-oxofuran-2-acetate <=> 3-Carboxy-cis,cis-muconate (R03307, EC 5.5.1.2). Catalysed by 3-carboxy-cis,cis-muconate cycloisomerase: Pden_3496.
* 2-Carboxy-2,5-dihydro-5-oxofuran-2-acetate <=> 2-Oxo-2,3-dihydrofuran-5-acetate. 2-Carboxy-2,5-dihydro-5-oxofuran-2-acetate <=> 2-Oxo-2,3-dihydrofuran-5-acetate + CO2 (R03470, EC 4.1.1.44). Catalysed by 4-carboxymuconolactone decarboxylase: Pden_3215, Pden_3492, Pden_2236, Pden_2237, Pden_3257, Pden_3269.
* 4-Hydroxybenzoate <=> 3,4-Dihydroxybenzoate. 4-Hydroxybenzoate + Oxygen + NADPH + H+ <=> 3,4-Dihydroxybenzoate + NADP+ + H2O (R01298, EC 1.14.13.2). Catalysed by p-hydroxybenzoate 3-monooxygenase: Pden_3490.
* 4-Hydroxybenzoyl-CoA => 4-Hydroxybenzoate. 4-Hydroxybenzoyl-CoA + H2O <=> 4-Hydroxybenzoate + CoA (R01301, EC 3.1.2.23). Catalysed by 4-hydroxybenzoyl-CoA thioesterase: Pden_5092.
* 3-Hydroxypimeloyl-CoA => 3-Oxopimeloyl-CoA. 3-Hydroxypimeloyl-CoA + NAD+ <=> 3-Oxopimeloyl-CoA + NADH + H+ (R05305, EC 1.1.1.35). Catalysed by 3-hydroxyacyl-CoA dehydrogenase / enoyl-CoA hydratase / 3-hydroxybutyryl-CoA epimerase: Pden_2871; 3-hydroxyacyl-CoA dehydrogenase: Pden_3225, Pden_4792, Pden_0201.
* 3-Oxopimeloyl-CoA => Glutaryl-CoA. 3-Oxopimeloyl-CoA + CoA <=> Glutaryl-CoA + Acetyl-CoA (R05586, EC 2.3.1.16). Catalysed by acetyl-CoA acyltransferase: Pden_3226.
* Glutaryl-CoA => Crotonoyl-CoA. Glutaryl-CoA + Electron-transferring flavoprotein <=> Crotonoyl-CoA + Reduced electron-transferring flavoprotein + CO2 (R02488, EC 1.3.8.6). Catalysed by glutaryl-CoA dehydrogenase: Pden_4412.
* Crotonoyl-CoA => (S)-3-Hydroxybutanoyl-CoA. (S)-3-Hydroxybutanoyl-CoA <=> Crotonoyl-CoA + H2O (R03026, EC 4.2.1.17). Catalysed by 3-hydroxyacyl-CoA dehydrogenase / enoyl-CoA hydratase / 3-hydroxybutyryl-CoA epimerase: Pden_2871.
* (S)-3-Hydroxybutanoyl-CoA => Acetoacetyl-CoA. (S)-3-Hydroxybutanoyl-CoA + NADP+ <=> Acetoacetyl-CoA + NADPH + H+ (R01976, EC 1.1.1.157). Catalysed by 3-hydroxybutyryl-CoA dehydrogenase: Pden_0197, Pden_2552, Pden_5086.
* Acetoacetyl-CoA => Acetyl-CoA. 2 Acetyl-CoA <=> CoA + Acetoacetyl-CoA (R00238, EC 2.3.1.16, 2.3.1.9). Catalysed by acetyl-CoA C-acetyltransferase: Pden_2663, Pden_2870, Pden_2907, Pden_2026, Pden_4819; acetyl-CoA acyltransferase: Pden_3226.
* (1E)-4-Oxobut-1-ene-1,2,4-tricarboxylate => 4-Carboxy-4-hydroxy-2-oxoadipate. 4-Carboxy-4-hydroxy-2-oxoadipate <=> (1E)-4-Oxobut-1-ene-1,2,4-tricarboxylate + H2O (R04478, EC 4.2.1.83). Catalysed by 4-oxalmesaconate hydratase: Pden_3274.
* 3-Sulfocatechol => 2-Hydroxymuconate. 3-Sulfocatechol + Oxygen + H2O <=> 2-Hydroxymuconate + Sulfite (R07795, EC 1.13.11.2). Catalysed by catechol 2,3-dioxygenase: Pden_2379.
* Benzoate => (1R,6S)-1,6-Dihydroxycyclohexa-2,4-diene-1-carboxylate. Benzoate + NADH + H+ + Oxygen <=> (1R,6S)-1,6-Dihydroxycyclohexa-2,4-diene-1-carboxylate + NAD+ (R05621, EC 1.14.12.10). Catalysed by benzoate/toluate 1,2-dioxygenase subunit alpha: Pden_1177; benzoate/toluate 1,2-dioxygenase subunit beta: Pden_1178; benzoate/toluate 1,2-dioxygenase reductase component: Pden_1179.
* (1R,6S)-1,6-Dihydroxycyclohexa-2,4-diene-1-carboxylate => Catechol. (1R,6S)-1,6-Dihydroxycyclohexa-2,4-diene-1-carboxylate + NAD+ <=> Catechol + NADH + CO2 + H+ (R00813, EC 1.3.1.25). Catalysed by dihydroxycyclohexadiene carboxylate dehydrogenase: Pden_1180.
* Benzoate => (1R,6S)-1,6-Dihydroxycyclohexa-2,4-diene-1-carboxylate. Benzoate + NADPH + H+ + Oxygen <=> (1R,6S)-1,6-Dihydroxycyclohexa-2,4-diene-1-carboxylate + NADP+ (R05622, EC 1.14.12.10). Catalysed by benzoate/toluate 1,2-dioxygenase subunit alpha: Pden_1177; benzoate/toluate 1,2-dioxygenase subunit beta: Pden_1178; benzoate/toluate 1,2-dioxygenase reductase component: Pden_1179.

Name of this pathway: Benzoate degradation - Paracoccus denitrificans
KEGG pathway pde00362
Class: Metabolism > Xenobiotics biodegradation and metabolism

## Modules complete in this genome
* Benzoate degradation, benzoate => catechol / methylbenzoate => methylcatechol (M00551)
* Catechol ortho-cleavage, catechol => 3-oxoadipate (M00568)
